Lipoprotein biosynthesis (signal peptide cleavage) in Desulfonatronospira thiodismutans ASO3-1

Class: Protein modification. Proteins placed by automatic annotation (unreviewed entries).

Other members. Genes: lspA (Dthio_PD2009, D6SPG1)
